A KEGG organism pathway
Organism: Culex quinquefasciatus (southern house mosquito) (Eukaryotes > Animals > Insects > Diptera)
Derived from the reference map by orthology, which does not show that the pathway is active here.

Reaction sequence 1:
1. 1-Phosphatidyl-D-myo-inositol => 1-Phosphatidyl-1D-myo-inositol 4-phosphate. ATP + 1-Phosphatidyl-D-myo-inositol <=> ADP + 1-Phosphatidyl-1D-myo-inositol 4-phosphate (R03361, EC 2.7.1.67). Catalysed by phosphatidylinositol 4-kinase A: CpipJ_CPIJ000714; phosphatidylinositol 4-kinase type 2: CpipJ_CPIJ016190; phosphatidylinositol 4-kinase B: CpipJ_CPIJ008596, CpipJ_CPIJ019027.
2. 1-Phosphatidyl-1D-myo-inositol 4-phosphate => 1-Phosphatidyl-D-myo-inositol 4,5-bisphosphate. ATP + 1-Phosphatidyl-1D-myo-inositol 4-phosphate <=> ADP + 1-Phosphatidyl-D-myo-inositol 4,5-bisphosphate (R03469, EC 2.7.1.68). Catalysed by 1-phosphatidylinositol-4-phosphate 5-kinase: CpipJ_CPIJ006826.
3. 1-Phosphatidyl-D-myo-inositol 4,5-bisphosphate => D-myo-Inositol 1,4,5-trisphosphate. 1-Phosphatidyl-D-myo-inositol 4,5-bisphosphate + H2O <=> D-myo-Inositol 1,4,5-trisphosphate + 1,2-Diacyl-sn-glycerol (R03435, EC 3.1.4.11). Catalysed by phosphatidylinositol phospholipase C, gamma-1: CpipJ_CPIJ008193; phosphatidylinositol phospholipase C, beta: CpipJ_CPIJ000778, CpipJ_CPIJ008403; phosphatidylinositol phospholipase C, epsilon: CpipJ_CPIJ018676.
4. D-myo-Inositol 1,4,5-trisphosphate => 1D-myo-Inositol 1,3,4,5-tetrakisphosphate. ATP + D-myo-Inositol 1,4,5-trisphosphate <=> ADP + 1D-myo-Inositol 1,3,4,5-tetrakisphosphate (R03433, EC 2.7.1.127). Catalysed by 1D-myo-inositol-triphosphate 3-kinase: CpipJ_CPIJ001991, CpipJ_CPIJ001992, CpipJ_CPIJ012003.

Reaction sequence 2:
1. 1D-myo-Inositol 1,3,4,5-tetrakisphosphate => 1D-myo-Inositol 1,3,4-trisphosphate. 1D-myo-Inositol 1,3,4,5-tetrakisphosphate + H2O <=> 1D-myo-Inositol 1,3,4-trisphosphate + Orthophosphate (R03430, EC 3.1.3.56). Catalysed by inositol polyphosphate 5-phosphatase INPP5A: CpipJ_CPIJ006698; inositol polyphosphate 5-phosphatase INPP5J/K: CpipJ_CPIJ008163.
2. 1D-myo-Inositol 1,3,4-trisphosphate => D-myo-Inositol 3,4-bisphosphate. 1D-myo-Inositol 1,3,4-trisphosphate + H2O <=> D-myo-Inositol 3,4-bisphosphate + Orthophosphate (R03427, EC 3.1.3.57). Catalysed by inositol polyphosphate 1-phosphatase: CpipJ_CPIJ015548.
3. D-myo-Inositol 3,4-bisphosphate => 1D-myo-Inositol 3-phosphate. D-myo-Inositol 3,4-bisphosphate + H2O <=> 1D-myo-Inositol 3-phosphate + Orthophosphate (R04372, EC 3.1.3.66). Catalysed by inositol polyphosphate-4-phosphatase: CpipJ_CPIJ018996.
4. 1D-myo-Inositol 3-phosphate => myo-Inositol. 1D-myo-Inositol 3-phosphate + H2O <=> myo-Inositol + Orthophosphate (R01187, EC 3.1.3.25). Catalysed by myo-inositol-1(or 4)-monophosphatase: CpipJ_CPIJ016359, CpipJ_CPIJ016640, CpipJ_CPIJ019900, CpipJ_CPIJ019901.

Reaction sequence 3 (genes listed for only part of it):
1. 1D-myo-Inositol 1,3,4-trisphosphate => 1D-myo-Inositol 1,3,4,6-tetrakisphosphate. Reaction R03429. No gene is listed for this step.
2. 1D-myo-Inositol 1,3,4,6-tetrakisphosphate => 1D-myo-Inositol 1,3,4,5,6-pentakisphosphate. ATP + 1D-myo-Inositol 1,3,4,6-tetrakisphosphate <=> ADP + 1D-myo-Inositol 1,3,4,5,6-pentakisphosphate (R03478, EC 2.7.1.140). Catalysed by inositol-polyphosphate multikinase: CpipJ_CPIJ006477, CpipJ_CPIJ016779.
3. 1D-myo-Inositol 1,3,4,5,6-pentakisphosphate => Phytic acid. Phytic acid + ADP <=> 1D-myo-Inositol 1,3,4,5,6-pentakisphosphate + ATP (R05202, EC 2.7.1.158). Catalysed by inositol-pentakisphosphate 2-kinase: CpipJ_CPIJ001957.

Further reactions:
1-Phosphatidyl-D-myo-inositol => Inositol 1-phosphate. 1-Phosphatidyl-D-myo-inositol + H2O <=> Inositol 1-phosphate + 1,2-Diacyl-sn-glycerol (R03332, EC 3.1.4.11). Catalysed by phosphatidylinositol phospholipase C, gamma-1: CpipJ_CPIJ008193; phosphatidylinositol phospholipase C, beta: CpipJ_CPIJ000778, CpipJ_CPIJ008403; phosphatidylinositol phospholipase C, epsilon: CpipJ_CPIJ018676.
Inositol 1-phosphate => myo-Inositol. Inositol 1-phosphate + H2O <=> myo-Inositol + Orthophosphate (R01185, EC 3.1.3.25). Catalysed by myo-inositol-1(or 4)-monophosphatase: CpipJ_CPIJ016359, CpipJ_CPIJ016640, CpipJ_CPIJ019900, CpipJ_CPIJ019901.
3-Oxopropanoate => Acetyl-CoA. 3-Oxopropanoate + CoA + NAD+ <=> Acetyl-CoA + CO2 + NADH + H+ (R00705, EC 1.2.1.18, 1.2.1.27). Catalysed by malonate-semialdehyde dehydrogenase (acetylating) / methylmalonate-semialdehyde dehydrogenase: CpipJ_CPIJ009984.
3-Oxopropanoate => Acetyl-CoA. 3-Oxopropanoate + CoA + NADP+ <=> Acetyl-CoA + CO2 + NADPH + H+ (R00706, EC 1.2.1.18). Catalysed by malonate-semialdehyde dehydrogenase (acetylating) / methylmalonate-semialdehyde dehydrogenase: CpipJ_CPIJ009984.
Glycerone phosphate => D-Glyceraldehyde 3-phosphate. D-Glyceraldehyde 3-phosphate <=> Glycerone phosphate (R01015, EC 5.3.1.1). Catalysed by triosephosphate isomerase (TIM): CpipJ_CPIJ002354.
myo-Inositol => D-Glucuronate. myo-Inositol + Oxygen <=> D-Glucuronate + H2O (R01184, EC 1.13.99.1). Catalysed by inositol oxygenase: CpipJ_CPIJ017178.
myo-Inositol => 1-Phosphatidyl-D-myo-inositol. CDP-diacylglycerol + myo-Inositol <=> CMP + 1-Phosphatidyl-D-myo-inositol (R01802, EC 2.7.8.11). Catalysed by CDP-diacylglycerol--inositol 3-phosphatidyltransferase: CpipJ_CPIJ003544.
1-Phosphatidyl-D-myo-inositol => 1-Phosphatidyl-1D-myo-inositol 3-phosphate. ATP + 1-Phosphatidyl-D-myo-inositol <=> ADP + 1-Phosphatidyl-1D-myo-inositol 3-phosphate (R03362, EC 2.7.1.137, 2.7.1.154). Catalysed by phosphatidylinositol 3-kinase: CpipJ_CPIJ002386; phosphatidylinositol-4-phosphate 3-kinase: CpipJ_CPIJ003365.
1-Phosphatidyl-1D-myo-inositol 3-phosphate => 1-Phosphatidyl-D-myo-inositol. 1-Phosphatidyl-1D-myo-inositol 3-phosphate + H2O <=> 1-Phosphatidyl-D-myo-inositol + Orthophosphate (R03363, EC 3.1.3.67). Catalysed by phosphatidylinositol-3,4,5-trisphosphate 3-phosphatase and dual-specificity protein phosphatase PTEN: CpipJ_CPIJ008808.
Phosphatidylinositol-3,4,5-trisphosphate => 1-Phosphatidyl-D-myo-inositol 4,5-bisphosphate. Phosphatidylinositol-3,4,5-trisphosphate + H2O <=> 1-Phosphatidyl-D-myo-inositol 4,5-bisphosphate + Orthophosphate (R04513, EC 3.1.3.67). Catalysed by phosphatidylinositol-3,4,5-trisphosphate 3-phosphatase and dual-specificity protein phosphatase PTEN: CpipJ_CPIJ008808.
1-Phosphatidyl-D-myo-inositol 4,5-bisphosphate => 1-Phosphatidyl-1D-myo-inositol 4-phosphate. 1-Phosphatidyl-D-myo-inositol 4,5-bisphosphate + H2O <=> 1-Phosphatidyl-1D-myo-inositol 4-phosphate + Orthophosphate (R04404, EC 3.1.3.36). Catalysed by inositol polyphosphate 5-phosphatase INPP5B/F: CpipJ_CPIJ010212; inositol polyphosphate 5-phosphatase INPP5E: CpipJ_CPIJ002259; synaptojanin: CpipJ_CPIJ002194.
1-Phosphatidyl-1D-myo-inositol 4-phosphate => 1-Phosphatidyl-1D-myo-inositol 3,4-bisphosphate. ATP + 1-Phosphatidyl-1D-myo-inositol 4-phosphate <=> ADP + 1-Phosphatidyl-1D-myo-inositol 3,4-bisphosphate (R05795, EC 2.7.1.154). Catalysed by phosphatidylinositol-4-phosphate 3-kinase: CpipJ_CPIJ003365.
1-Phosphatidyl-1D-myo-inositol 3,4-bisphosphate => 1-Phosphatidyl-1D-myo-inositol 3-phosphate. 1-Phosphatidyl-1D-myo-inositol 3,4-bisphosphate + H2O <=> 1-Phosphatidyl-1D-myo-inositol 3-phosphate + Orthophosphate (R07299, EC 3.1.3.66). Catalysed by inositol polyphosphate-4-phosphatase: CpipJ_CPIJ018996.
1-Phosphatidyl-1D-myo-inositol 3,5-bisphosphate => 1-Phosphatidyl-1D-myo-inositol 5-phosphate. 1-Phosphatidyl-1D-myo-inositol 3,5-bisphosphate + H2O <=> 1-Phosphatidyl-1D-myo-inositol 5-phosphate + Orthophosphate (R10928, EC 3.1.3.95). Catalysed by myotubularin-related protein 1/2: CpipJ_CPIJ006851; myotubularin-related protein 3/4: CpipJ_CPIJ007313; myotubularin-related protein 6/7/8: CpipJ_CPIJ000006; myotubularin-related protein 14: CpipJ_CPIJ000895.
1-Phosphatidyl-D-myo-inositol 4,5-bisphosphate => Phosphatidylinositol-3,4,5-trisphosphate. ATP + 1-Phosphatidyl-D-myo-inositol 4,5-bisphosphate <=> ADP + Phosphatidylinositol-3,4,5-trisphosphate (R04545, EC 2.7.1.153). Catalysed by phosphatidylinositol-4,5-bisphosphate 3-kinase catalytic subunit alpha/beta/delta: CpipJ_CPIJ005543.
Phosphatidylinositol-3,4,5-trisphosphate => 1-Phosphatidyl-1D-myo-inositol 3,4-bisphosphate. Phosphatidylinositol-3,4,5-trisphosphate + H2O <=> 1-Phosphatidyl-1D-myo-inositol 3,4-bisphosphate + Orthophosphate (R09827, EC 3.1.3.36). Catalysed by inositol polyphosphate 5-phosphatase INPP5B/F: CpipJ_CPIJ010212; inositol polyphosphate 5-phosphatase INPP5E: CpipJ_CPIJ002259; synaptojanin: CpipJ_CPIJ002194.
1-Phosphatidyl-1D-myo-inositol 3,5-bisphosphate => 1-Phosphatidyl-1D-myo-inositol 3-phosphate. 1-Phosphatidyl-1D-myo-inositol 3,5-bisphosphate + H2O <=> 1-Phosphatidyl-1D-myo-inositol 3-phosphate + Orthophosphate (R12124, EC 3.1.3.-). Catalysed by phosphatidylinositol 3,5-bisphosphate 5-phosphatase: CpipJ_CPIJ007767.
1-Phosphatidyl-1D-myo-inositol 4-phosphate => 1-Phosphatidyl-D-myo-inositol. 1-Phosphatidyl-1D-myo-inositol 4-phosphate + H2O <=> 1-Phosphatidyl-D-myo-inositol + Orthophosphate (R11680, EC 3.1.3.-). Catalysed by phosphatidylinositol 4-phosphatase: CpipJ_CPIJ011522; phosphatidylinositol 4-phosphatase: CpipJ_CPIJ009674, CpipJ_CPIJ009675.
D-myo-Inositol 1,4,5-trisphosphate => 1D-myo-Inositol 1,4-bisphosphate. D-myo-Inositol 1,4,5-trisphosphate + H2O <=> 1D-myo-Inositol 1,4-bisphosphate + Orthophosphate (R03394, EC 3.1.3.56). Catalysed by inositol polyphosphate 5-phosphatase INPP5A: CpipJ_CPIJ006698; inositol polyphosphate 5-phosphatase INPP5J/K: CpipJ_CPIJ008163.
1D-myo-Inositol 1,4-bisphosphate => myo-Inositol 4-phosphate. 1D-myo-Inositol 1,4-bisphosphate + H2O <=> myo-Inositol 4-phosphate + Orthophosphate (R03393, EC 3.1.3.57). Catalysed by inositol polyphosphate 1-phosphatase: CpipJ_CPIJ015548.
myo-Inositol 4-phosphate => myo-Inositol. myo-Inositol 4-phosphate + H2O <=> myo-Inositol + Orthophosphate (R01186, EC 3.1.3.25). Catalysed by myo-inositol-1(or 4)-monophosphatase: CpipJ_CPIJ016359, CpipJ_CPIJ016640, CpipJ_CPIJ019900, CpipJ_CPIJ019901.
D-myo-Inositol 1,4,5-trisphosphate => 1D-myo-Inositol 1,4,5,6-tetrakisphosphate. ATP + D-myo-Inositol 1,4,5-trisphosphate <=> ADP + 1D-myo-Inositol 1,4,5,6-tetrakisphosphate (R05800, EC 2.7.1.151). Catalysed by inositol-polyphosphate multikinase: CpipJ_CPIJ006477, CpipJ_CPIJ016779.
1D-myo-Inositol 1,4,5,6-tetrakisphosphate => 1D-myo-Inositol 1,3,4,5,6-pentakisphosphate. ATP + 1D-myo-Inositol 1,4,5,6-tetrakisphosphate <=> ADP + 1D-myo-Inositol 1,3,4,5,6-pentakisphosphate (R05801, EC 2.7.1.151). Catalysed by inositol-polyphosphate multikinase: CpipJ_CPIJ006477, CpipJ_CPIJ016779.
1D-myo-Inositol 1,3,4,5-tetrakisphosphate => D-myo-Inositol 1,4,5-trisphosphate. 1D-myo-Inositol 1,3,4,5-tetrakisphosphate + H2O <=> D-myo-Inositol 1,4,5-trisphosphate + Orthophosphate (R03434, EC 3.1.3.62). Catalysed by multiple inositol-polyphosphate phosphatase / 2,3-bisphosphoglycerate 3-phosphatase: CpipJ_CPIJ002955, CpipJ_CPIJ011248, CpipJ_CPIJ011249.
Phytic acid => 1-Diphosinositol pentakisphosphate. ATP + Phytic acid <=> ADP + 1-Diphosinositol pentakisphosphate (R05799, EC 2.7.4.24). Catalysed by inositol-hexakisphosphate/diphosphoinositol-pentakisphosphate 1-kinase: CpipJ_CPIJ012460.
1-Diphosinositol pentakisphosphate => 1D-myo-Inositol 1,5-bis(diphosphate) 2,3,4,6-tetrakisphosphate. ATP + 1-Diphosinositol pentakisphosphate <=> ADP + 1D-myo-Inositol 1,5-bis(diphosphate) 2,3,4,6-tetrakisphosphate (R10548, EC 2.7.4.21). Catalysed by inositol-hexakisphosphate 5-kinase: CpipJ_CPIJ015062.
Phytic acid => 5-PP-InsP5. ATP + Phytic acid <=> ADP + 5-PP-InsP5 (R09087, EC 2.7.4.21). Catalysed by inositol-hexakisphosphate 5-kinase: CpipJ_CPIJ015062.
5-PP-InsP5 => 1D-myo-Inositol 1,5-bis(diphosphate) 2,3,4,6-tetrakisphosphate. ATP + 5-PP-InsP5 <=> ADP + 1D-myo-Inositol 1,5-bis(diphosphate) 2,3,4,6-tetrakisphosphate (R08964, EC 2.7.4.24). Catalysed by inositol-hexakisphosphate/diphosphoinositol-pentakisphosphate 1-kinase: CpipJ_CPIJ012460.
D-Glucose 6-phosphate <=> 1D-myo-Inositol 3-phosphate (R07324, EC 5.5.1.4). Catalysed by myo-inositol-1-phosphate synthase: CpipJ_CPIJ006472, CpipJ_CPIJ016782.

The pathway described above: Inositol phosphate metabolism - Culex quinquefasciatus (southern house mosquito)
KEGG pathway cqu00562
Class: Metabolism > Carbohydrate metabolism

Modules complete in this genome:
Inositol phosphate metabolism, PI=> PIP2 => Ins(1,4,5)P3 => Ins(1,3,4,5)P4 (M00130)
Inositol phosphate metabolism, Ins(1,3,4,5)P4 => Ins(1,3,4)P3 => myo-inositol (M00131)
